A KEGG organism pathway
Organism: Vibrio campbellii ATCC BAA-1116 (Prokaryotes > Bacteria > other Gammaproteobacteria > Vibrio)
Projected from a reference pathway through KEGG orthologs, so not all of it need apply to this organism.

Reactions:
di-trans,poly-cis-Undecaprenyl diphosphate => di-trans,poly-cis-Undecaprenyl phosphate. di-trans,poly-cis-Undecaprenyl diphosphate + H2O <=> di-trans,poly-cis-Undecaprenyl phosphate + Orthophosphate (R05627, EC 3.6.1.27). Catalysed by undecaprenyl-diphosphatase: M892_08595; undecaprenyl-diphosphatase: M892_08775.
UDP-N-acetyl-D-glucosamine + di-trans,poly-cis-Undecaprenyl phosphate => N-Acetyl-alpha-D-glucosaminyl-diphospho-ditrans,octacis-undecaprenol. UDP-N-acetyl-D-glucosamine + di-trans,poly-cis-Undecaprenyl phosphate <=> N-Acetyl-alpha-D-glucosaminyl-diphospho-ditrans,octacis-undecaprenol + UMP (R12859, EC 2.7.8.33). Catalysed by UDP-GlcNAc:undecaprenyl-phosphate/decaprenyl-phosphate GlcNAc-1-phosphate transferase: M892_09320.

Name of this pathway: Teichoic acid biosynthesis - Vibrio campbellii ATCC BAA-1116
KEGG pathway vca00552
Class: Metabolism > Glycan biosynthesis and metabolism
